Predicted complex CDK18-TTC29
Organism: Homo sapiens
Complex Portal accession: CPX-22043

Components:
1. CDK18 (Cyclin-dependent kinase 18, UniProt Q07002)
2. TTC29 (Tetratricopeptide repeat protein 29, UniProt Q8NA56)

hu.MAP: huMAP3_13446.1
Evidence: machine learning method evidence used in automatic assertion (ECO:0008004)